A KEGG organism pathway
Organism: Nyctereutes procyonoides (raccoon dog) (Eukaryotes > Animals > Mammals > Carnivora)
Projected from a reference pathway through KEGG orthologs, so not all of it need apply to this organism.

## Interactions and regulation (reference wiring, genes placed by orthology)
  Estradiol-17beta binds the complex of NCOA1/NCOA3 + FOS/JUN/SP1 + ESR1/ESR2.
  ESR1/ESR2 induces expression of CCND1 and MYC.
  Estradiol-17beta binds ESR1/ESR2.
  Progesterone binds PGR.
  Estradiol-17beta binds the complex of NCOA1/NCOA3 + ESR1/ESR2.
  Progesterone binds the complex of PGR + NCOA1/NCOA3.
  FGF1 group (FGF1, FGF2, FGF8, FGF17, FGF4, FGF5, FGF3, FGF6, FGF9, FGF7, FGF10, FGF18, FGF20, FGF16, FGF22, FGF19, FGF21, FGF23) activates FGFR1.
  FGFR1 activates SHC1 group (SHC1, SHC2, SHC3, SHC4) and PIK3CD group (PIK3CD, PIK3CA, PIK3CB, PIK3R1, PIK3R3, PIK3R2).
  SHC1 group activates GRB2.
  GRB2 activates SOS2/SOS1.
  SOS2/SOS1 activates HRAS/KRAS/NRAS.
  HRAS/KRAS/NRAS activates ARAF/BRAF/RAF1.
  ARAF/BRAF/RAF1 activates MAP2K1/MAP2K2 by phosphorylation.
  MAP2K1/MAP2K2 activates MAPK1/MAPK3/129502349 [ERK] by phosphorylation.
  PIK3CD group activates Phosphatidylinositol-3,4,5-trisphosphate.
  Phosphatidylinositol-3,4,5-trisphosphate activates AKT1 group (AKT1, AKT2, AKT3, 129514778 [AKT], 129517633 [AKT]).
  AKT1 group indirectly activates MTOR.
  MTOR activates RPS6KB2/RPS6KB1.
  ERBB2 activates SHC1 group and PIK3CD group.
  PTEN inhibits Phosphatidylinositol-3,4,5-trisphosphate by dephosphorylation.
  PGR induces expression of WNT1/WNT4 and TNFSF11.
  IGF1 activates IGF1R.
  IGF1R activates SHC1 group and PIK3CD group.
  EGF activates EGFR.
  EGFR activates SHC1 group and PIK3CD group.
  TP53 has lost its interaction with CDKN1A, GADD45G/GADD45A/GADD45B, BAX, BAK1, DDB2 and POLK.
  The complex of CDK4/CDK6 + CCND1 phosphorylates RB1.
  RB1 dissociates from E2F1/E2F2/E2F3.
  JAG1 activates NOTCH1 group (NOTCH1, NOTCH2, NOTCH3, NOTCH4).
  NOTCH1 group induces expression of ERBB2, HES1/HES5, HEY2/HEY1/HEYL and FLT4.
  HES1/HES5 induces expression of CCND1, CDKN1A, MYC, NFKB2 and ERBB2.
  HEY2/HEY1/HEYL induces expression of CCND1, CDKN1A, MYC, NFKB2 and ERBB2.
  KIT/129505409 [KIT]/129517366 [KIT] activates SHC1 group and PIK3CD group.
  DLL3/DLL4/DLL1 activates NOTCH1 group.
  WNT2B group (WNT2B, WNT2, WNT3, WNT3A, WNT4, WNT5B, WNT5A, WNT6, WNT7B, WNT7A, WNT8B, WNT8A, WNT9B, WNT9A, WNT10B, WNT10A, WNT11, WNT16, WNT1) activates the complex of LRP5/LRP6 + FZD1 group (FZD1, FZD7, FZD2, FZD3, FZD4, FZD8, FZD5, FZD6, FZD10, FZD9).
  FZD1 group activates DVL2/DVL1/DVL3.
  DVL2/DVL1/DVL3 inhibits GSK3B.
  GSK3B inhibits CTNNB1 by phosphorylation.
  GSK3B binds AXIN1/AXIN2.
  AXIN1/AXIN2 binds APC/APC2.
  CTNNB1 binds CSNK1A1.
  CTNNB1 activates TCF7 group (TCF7, TCF7L1, TCF7L2, LEF1).
  TCF7 group induces expression of MYC and CCND1.
  129523328 [FRAT1]/129523327 [FRAT2] binds DVL2/DVL1/DVL3.

## Genes
  WNT2B (129501220): protein Wnt-2b isoform X1 [K00182]
  WNT2 (129502893): protein Wnt-2 [K00182]
  WNT3 (129506798): LOW QUALITY PROTEIN: proto-oncogene Wnt-3 [K00312]
  WNT3A (129515047): protein Wnt-3a [K00312]
  WNT4 (129513678): protein Wnt-4 isoform X1 [K00408]
  WNT5B (129503341): protein Wnt-5b isoform X1 [K00444]
  WNT5A (129521805): protein Wnt-5a isoform X1 [K00444]
  WNT6 (129523023): protein Wnt-6 [K00445]
  WNT7B (129511925): protein Wnt-7b isoform X1 [K00572]
  WNT7A (129521980): protein Wnt-7a [K00572]
  WNT8B (129493561): protein Wnt-8b [K00714]
  WNT8A (129494611): protein Wnt-8a [K00714]
  PIK3CD (129496789): phosphatidylinositol 4,5-bisphosphate 3-kinase catalytic subunit delta isoform isoform X1 [K00922; EC 2.7.1.153]
  PIK3CA (129498637): phosphatidylinositol 4,5-bisphosphate 3-kinase catalytic subunit alpha isoform [K00922; EC 2.7.1.153]
  PIK3CB (129507069): phosphatidylinositol 4,5-bisphosphate 3-kinase catalytic subunit beta isoform [K00922; EC 2.7.1.153]
  WNT9B (129500703): protein Wnt-9b [K01064]
  WNT9A (129514999): protein Wnt-9a [K01064]
  PTEN (129507556): phosphatidylinositol 3,4,5-trisphosphate 3-phosphatase and dual-specificity protein phosphatase PTEN [K01110; EC 3.1.3.16, 3.1.3.48, 3.1.3.67]
  WNT10B (129517200): protein Wnt-10b [K01357]
  WNT10A (129522994): protein Wnt-10a [K01357]
  WNT11 (129506696): protein Wnt-11 [K01384]
  WNT16 (129502963): protein Wnt-16 isoform X1 [K01558]
  APC (129519526): adenomatous polyposis coli protein isoform X1 [K02085]
  APC2 (129521503): LOW QUALITY PROTEIN: adenomatous polyposis coli protein 2 [K02085]
  CDK4 (129511485): cyclin-dependent kinase 4 [K02089; EC 2.7.11.22]
  CDK6 (129498092): cyclin-dependent kinase 6 [K02091; EC 2.7.11.22]
  CTNNB1 (129506984): catenin beta-1 [K02105]
  AXIN1 (129519365): axin-1 isoform X1 [K02157]
  BAX (129501028): apoptosis regulator BAX isoform X1 [K02159]
  FZD2 (129510346): frizzled-2 [K02235]
  FZD3 (129493707): frizzled-3 [K02329]
  DVL2 (129496981): segment polarity protein dishevelled homolog DVL-2 isoform X1 [K02353]
  DVL1 (129497764): segment polarity protein dishevelled homolog DVL-1 isoform X1 [K02353]
  DVL3 (129498669): segment polarity protein dishevelled homolog DVL-3 isoform X1 [K02353]
  FZD4 (129506743): frizzled-4 [K02354]
  FZD8 (129499073): frizzled-8 [K02375]
  FZD5 (129522741): LOW QUALITY PROTEIN: frizzled-5 [K02375]
  FZD6 (129495713): frizzled-6 isoform X1 [K02376]
  FZD1 (129498263): frizzled-1 [K02432]
  FZD7 (129522877): frizzled-7 isoform X1 [K02432]
  NOTCH1 (129509494): Notch 1 [K02599]
  TCF7 (129494859): transcription factor 7 isoform X1 [K02620]
  PIK3R1 (129513452): phosphatidylinositol 3-kinase regulatory subunit alpha isoform X1 [K02649]
  PIK3R3 (129520803): phosphatidylinositol 3-kinase regulatory subunit gamma isoform X1 [K02649]
  PIK3R2 (129522073): phosphatidylinositol 3-kinase regulatory subunit beta [K02649]
  HRAS (129494224): GTPase HRas isoform X1 [K02833]
  FZD10 (129508175): frizzled-10 [K02842]
  FZD9 (129519529): frizzled-9 [K02842]
  LRP5 (129500698): low-density lipoprotein receptor-related protein 5 [K03068]
  LRP6 (129517122): low-density lipoprotein receptor-related protein 6 [K03068]
  129523328: frequently rearranged in advanced T-cell lymphomas 1 [K03069]
  GSK3B (129503652): glycogen synthase kinase-3 beta isoform X1 [K03083; EC 2.7.11.26]
  129523327: frequently rearranged in advanced T-cell lymphomas 2 [K03096]
  SOS2 (129496132): son of sevenless homolog 2 [K03099]
  SOS1 (129510881): son of sevenless homolog 1 isoform X1 [K03099]
  WNT1 (129517408): proto-oncogene Wnt-1 [K03209]
  POLK (129521032): DNA polymerase kappa isoform X1 [K03511; EC 2.7.7.7]
  EGF (129521218): pro-epidermal growth factor isoform X1 [K04357]
  FGF8 (129493821): fibroblast growth factor 8 isoform X1 [K04358]
  FGF17 (129493891): fibroblast growth factor 17 isoform X1 [K04358]
  FGF4 (129499133): LOW QUALITY PROTEIN: fibroblast growth factor 4 [K04358]
  FGF5 (129501850): fibroblast growth factor 5 isoform X1 [K04358]
  FGF3 (129503172): fibroblast growth factor 3 [K04358]
  FGF6 (129503472): fibroblast growth factor 6 isoform X1 [K04358]
  FGF9 (129504579): fibroblast growth factor 9 [K04358]
  FGF7 (129506303): fibroblast growth factor 7 isoform X1 [K04358]
  FGF10 (129509339): fibroblast growth factor 10 [K04358]
  FGF18 (129509565): fibroblast growth factor 18 [K04358]
  FGF20 (129516186): fibroblast growth factor 20 [K04358]
  FGF16 (129518363): fibroblast growth factor 16 [K04358]
  FGF22 (129521996): fibroblast growth factor 22 isoform X1 [K04358]
  EGFR (129494118): epidermal growth factor receptor isoform X1 [K04361; EC 2.7.10.1]
  FGFR1 (129515655): fibroblast growth factor receptor 1 isoform X1 [K04362; EC 2.7.10.1]
  GRB2 (129511906): growth factor receptor-bound protein 2 [K04364]
  BRAF (129515848): serine/threonine-protein kinase B-raf isoform X1 [K04365; EC 2.7.11.1]
  RAF1 (129522592): RAF proto-oncogene serine/threonine-protein kinase isoform X1 [K04366; EC 2.7.11.1]
  MAP2K1 (129506345): dual specificity mitogen-activated protein kinase kinase 1 [K04368; EC 2.7.12.2]
  MAP2K2 (129522322): dual specificity mitogen-activated protein kinase kinase 2 [K04369; EC 2.7.12.2]
  129502349: mitogen-activated protein kinase 1/3 [K04371; EC 2.7.11.24]
  MAPK1 (129507918): mitogen-activated protein kinase 1 [K04371; EC 2.7.11.24]
  MAPK3 (129519082): mitogen-activated protein kinase 3 [K04371; EC 2.7.11.24]
  MYC (129502657): myc proto-oncogene protein [K04377]
  FOS (129496401): protein c-Fos [K04379]
  AXIN2 (129507164): axin-2 isoform X1 [K04385]
  GADD45G (129500388): growth arrest and DNA damage-inducible protein GADD45 gamma isoform X1 [K04402]
  GADD45A (129519073): growth arrest and DNA damage-inducible protein GADD45 alpha [K04402]
  GADD45B (129521889): growth arrest and DNA damage-inducible protein GADD45 beta [K04402]
  JUN (129497811): transcription factor Jun [K04448]
  TP53 (129497070): cellular tumor antigen p53 isoform X1 [K04451]
  AKT1 (129495892): RAC-alpha serine/threonine-protein kinase [K04456; EC 2.7.11.1]
  AKT2 (129499851): RAC-beta serine/threonine-protein kinase isoform X1 [K04456; EC 2.7.11.1]
  AKT3 (129508823): RAC-gamma serine/threonine-protein kinase [K04456; EC 2.7.11.1]
  129514778: RAC serine/threonine-protein kinase [K04456; EC 2.7.11.1]
  129517633: RAC serine/threonine-protein kinase [K04456; EC 2.7.11.1]
  NFKB2 (129493939): nuclear factor NF-kappa-B p100 subunit isoform X1 [K04469]
  TCF7L1 (129510910): transcription factor 7-like 1 [K04490]
  TCF7L2 (129493862): transcription factor 7-like 2 isoform X1 [K04491]
  LEF1 (129521205): lymphoid enhancer-binding factor 1 isoform X1 [K04492]
  CCND1 (129502968): G1/S-specific cyclin-D1 [K04503]
  SP1 (129517345): transcription factor Sp1 isoform X1 [K04684]
  RPS6KB2 (129501834): ribosomal protein S6 kinase beta-2 isoform X1 [K04688; EC 2.7.11.1]
  RPS6KB1 (129510988): ribosomal protein S6 kinase beta-1 isoform X1 [K04688; EC 2.7.11.1]
  ERBB2 (129505762): receptor tyrosine-protein kinase erbB-2 isoform X1 [K05083; EC 2.7.10.1]
  IGF1R (129510268): insulin-like growth factor 1 receptor [K05087; EC 2.7.10.1]
  129505409: mast/stem cell growth factor receptor Kit-like isoform X1 [K05091; EC 2.7.10.1]
  129517366: mast/stem cell growth factor receptor Kit-like [K05091; EC 2.7.10.1]
  KIT (129520654): mast/stem cell growth factor receptor Kit [K05091; EC 2.7.10.1]
  FLT4 (129494895): vascular endothelial growth factor receptor 3 isoform X1 [K05097; EC 2.7.10.1]
  IGF1 (129516962): insulin-like growth factor I isoform X1 [K05459]
  TNFSF11 (129516607): tumor necrosis factor ligand superfamily member 11 [K05473]
  DLL3 (129500787): delta-like protein 3 [K06051]
  DLL4 (129504277): delta-like protein 4 [K06051]
  DLL1 (129513134): delta-like protein 1 [K06051]
  JAG1 (129523312): protein jagged-1 [K06052]
  HES1 (129507385): transcription factor HES-1 [K06054]
  HES5 (129497745): hairy and enhancer of split 5 [K06055]
  SHC1 (129508769): SHC-transforming protein 1 isoform X1 [K06279]
  RB1 (129516428): retinoblastoma-associated protein isoform X1 [K06618]
  E2F3 (129507839): transcription factor E2F3 isoform X1 [K06620]
  CDKN1A (129512989): cyclin-dependent kinase inhibitor 1 [K06625]
  MTOR (129513263): serine/threonine-protein kinase mTOR [K07203; EC 2.7.11.1]
  KRAS (129505561): GTPase KRas isoform X1 [K07827]
  NRAS (129501466): GTPase NRas [K07828]
  ESR1 (129500554): estrogen receptor [K08550]
  ESR2 (129496007): estrogen receptor beta [K08551]
  PGR (129506795): progesterone receptor isoform X1 [K08556]
  BRCA2 (129504631): breast cancer type 2 susceptibility protein isoform X1 [K08775]
  ARAF (129518309): serine/threonine-protein kinase A-Raf [K08845; EC 2.7.11.1]
  CSNK1A1 (129509530): casein kinase I isoform X1 [K08957; EC 2.7.11.1]
  HEY2 (129500817): hairy and enhancer of split related with YRPW motif [K09091]
  HEY1 (129505300): hairy and enhancer of split related with YRPW motif [K09091]
  HEYL (129520747): hairy and enhancer of split related with YRPW motif [K09091]
  NCOA1 (129510902): nuclear receptor coactivator 1 isoform X1 [K09101; EC 2.3.1.48]
  E2F2 (129514246): transcription factor E2F2 [K09389]
  DDB2 (129499055): DNA damage-binding protein 2 isoform X1 [K10140]
  BRCA1 (129508022): breast cancer type 1 susceptibility protein isoform X1 [K10605; EC 2.3.2.27]
  NCOA3 (129495688): nuclear receptor coactivator 3 isoform X1 [K11256; EC 2.3.1.48]
  BAK1 (129513046): bcl-2 homologous antagonist/killer isoform X1 [K14021]
  SHC2 (129522289): SHC-transforming protein 2 [K17447]
  SHC3 (129500459): SHC-transforming protein 3 isoform X1 [K17448]
  SHC4 (129506392): SHC-transforming protein 4 [K17449]
  E2F1 (129496621): transcription factor E2F1 [K17454]
  FGF1 (129514194): fibroblast growth factor 1 isoform X1 [K18496]
  FGF2 (129504328): fibroblast growth factor 2 [K18497]
  NOTCH2 (129501384): neurogenic locus notch homolog protein 2 isoform X1 [K20994]
  NOTCH3 (129521495): neurogenic locus notch homolog protein 3 [K20995]
  NOTCH4 (129512969): Notch 4 [K20996]
  FGF23 (129503368): fibroblast growth factor 23 [K22428]
  FGF21 (129499873): fibroblast growth factor 21 [K22429]
  FGF19 (129503174): fibroblast growth factor 19 [K22603]

Name of this pathway: Breast cancer - Nyctereutes procyonoides (raccoon dog)
KEGG pathway npo05224
Class: Human Diseases > Cancer: specific types
